FAD biosynthesis in Paraurantiacibacter namhicola

Class: Cofactor biosynthesis. Proteins placed by automatic annotation (unreviewed entries).

Sub-pathway: FAD from FMN
Step 1 of 1: FAD synthase (EC 2.7.7.2); riboflavin kinase (EC 2.7.1.26). Genes: ribF (A6F65_00346, A0A1C7D5R7)
  FMN + ATP + H(+) = FAD + diphosphate [RHEA:17237]
  riboflavin + ATP = FMN + ADP + H(+) [RHEA:14357]
